AGORA2 Pseudoglutamicibacter albus DNF00011: Alanine and aspartate metabolism
Organism: Pseudoglutamicibacter albus DNF00011
6 reactions and 8 genes.
Reactions are grouped by the subsystem they have in other AGORA2 strains.

- 2 D-alanine + ATP => ADP + D-Alanyl-D-alanine + proton + hydrogenphosphate in the cytoplasm. D-alanine--D-alanine ligase (EC 6.3.2.4), encoded by HMPREF2128_RS08510.
- L-alanine + Water + Nicotinamide adenine dinucleotide <=> proton + Nicotinamide adenine dinucleotide - reduced + Ammonium + Pyruvate in the cytoplasm. Alanine dehydrogenase (EC 1.4.1.1), encoded by HMPREF2128_RS06450.
- L-aspartate + ATP + L-citrulline => AMP + N(omega)-(L-Arginino)succinate + proton + Diphosphate in the cytoplasm. Argininosuccinate Synthase (EC 6.3.4.5), encoded by HMPREF2128_RS09230.
- N(omega)-(L-Arginino)succinate <=> L-arginine + Fumarate in the cytoplasm. Argininosuccinate Lyase (EC 4.3.2.1), encoded by HMPREF2128_RS09095.
- L-aspartate => Fumarate + Ammonium in the cytoplasm. L-aspartase (EC 4.3.1.1), encoded by HMPREF2128_RS07445.
- 2-Oxoglutarate + L-aspartate <=> L-glutamate + Oxaloacetate in the cytoplasm. Aspartate Transaminase (EC 2.6.1.1), encoded by HMPREF2128_RS10585 or HMPREF2128_RS00335 or HMPREF2128_RS08475.

Genes: HMPREF2128_RS08510, HMPREF2128_RS06450, HMPREF2128_RS09095, HMPREF2128_RS09230, HMPREF2128_RS07445, HMPREF2128_RS10585, HMPREF2128_RS00335, HMPREF2128_RS08475